Organism: Prochlorococcus marinus str. MIT 9211. Proteins placed by automatic annotation (unreviewed entries).

Sub-pathway: (S)-malate from fumarate
Step 1 of 1: fumarate hydratase (EC 4.2.1.2). Genes: fumC (P9211_15861, A9BCF5)
  (S)-malate = fumarate + H2O [RHEA:12460]

Sub-pathway: isocitrate from oxaloacetate
Step 1 of 2: citrate synthase (unknown stereospecificity) (EC 2.3.3.16); citrate (Si)-synthase (EC 2.3.3.1). Genes: gltA (P9211_01781, A9BD21)
  oxaloacetate + acetyl-CoA + H2O = citrate + CoA + H(+) [RHEA:16845]
Step 2 of 2: aconitate hydratase (EC 4.2.1.3); 2-methylisocitrate dehydratase (EC 4.2.1.99). Genes: acnB (P9211_18341, A9BDQ3)
  citrate = D-threo-isocitrate [RHEA:10336]
  (2S,3R)-3-hydroxybutane-1,2,3-tricarboxylate = 2-methyl-cis-aconitate + H2O [RHEA:17941]

Pathway: tricarboxylic acid cycle (carbohydrate metabolism) in Prochlorococcus marinus str. MIT 9211.
